# Predicted complex ALYREF-DDX39A-DDX39B-FYTTD1 and others
Organism: Homo sapiens
Complex Portal accession: CPX-11103

Components:
- DDX39A (ATP-dependent RNA helicase DDX39A, UniProt O00148)
- KIF1C (Kinesin-like protein KIF1C, UniProt O43896)
- ZC3H11A (Zinc finger CCCH domain-containing protein 11A, UniProt O75152)
- SARNP (SAP domain-containing ribonucleoprotein, UniProt P82979)
- THOC5 (THO complex subunit 5, UniProt Q13769)
- DDX39B (Spliceosome RNA helicase DDX39B, UniProt Q13838)
- THOC7 (THO complex subunit 7, UniProt Q6I9Y2)
- ALYREF (THO complex subunit 4, UniProt Q86V81)
- THOC6 (THO complex subunit 6, UniProt Q86W42)
- THOC2 (THO complex subunit 2, UniProt Q8NI27)
- THOC1 (THO complex subunit 1, UniProt Q96FV9)
- THOC3 (THO complex subunit 3, UniProt Q96J01)
- FYTTD1 (UAP56-interacting factor, UniProt Q96QD9)
- POLDIP3 (Polymerase delta-interacting protein 3, UniProt Q9BY77)

hu.MAP: huMAP3_04932.1
Evidence: machine learning method evidence used in automatic assertion (ECO:0008004)